Beta-alanine biosynthesis in Pseudoatta argentina

Class: Amino-acid biosynthesis. Proteins placed by automatic annotation (unreviewed entries).

Member: dihydropyrimidine dehydrogenase (NADP(+)) (EC 1.3.1.2). Genes: Dpyd (G6Z78_0001211, A0A836F0H7)
  5,6-dihydrouracil + NADP(+) = uracil + NADPH + H(+) [RHEA:18093]
